L-leucine degradation in Operophtera brumata

Class: Amino-acid degradation. Proteins placed by automatic annotation (unreviewed entries).

Sub-pathway: (S)-3-hydroxy-3-methylglutaryl-CoA from 3-isovaleryl-CoA
Step 2 of 3: methylcrotonoyl-CoA carboxylase (EC 6.4.1.4). Genes: OBRU01_05462 (A0A0L7LN29)
  3-methylbut-2-enoyl-CoA + hydrogencarbonate + ATP = 3-methyl-(2E)-glutaconyl-CoA + ADP + phosphate + H(+) [RHEA:13589]
